Organism: Hymenobacter metallicola. Proteins placed by automatic annotation (unreviewed entries).

Sub-pathway: L-serine from 3-phospho-D-glycerate
Step 1 of 3: phosphoglycerate dehydrogenase (EC 1.1.1.95); 2-oxoglutarate reductase (EC 1.1.1.399). Genes: serA (E5K02_22275, A0A4Z0Q1U8)
  (2R)-3-phosphoglycerate + NAD(+) = 3-phosphooxypyruvate + NADH + H(+) [RHEA:12641]
  (R)-2-hydroxyglutarate + NAD(+) = 2-oxoglutarate + NADH + H(+) [RHEA:49612]
Step 2 of 3: phosphoserine transaminase (EC 2.6.1.52). Genes: E5K02_05200 (A0A4Z0QIP1)
  O-phospho-L-serine + 2-oxoglutarate = 3-phosphooxypyruvate + L-glutamate [RHEA:14329]
  4-(phosphooxy)-L-threonine + 2-oxoglutarate = (R)-3-hydroxy-2-oxo-4-phosphooxybutanoate + L-glutamate [RHEA:16573]

Pathway: L-serine biosynthesis (amino-acid biosynthesis) in Hymenobacter metallicola.
